Organism: Boseaceae bacterium BT-24-1, genome GCA_025846845.1 (Alphaproteobacteria); 5 of 7 orthologous groups of one pathway present.

- NrdD, Anaerobic ribonucleoside-triphosphate reductase (COG1328; EC 1.1.98.6): OIU35_04125 (MCV9935542.1, 968 aa)
- Dcd, dCTP deaminase (COG0717; EC 3.5.4.13): OIU35_16470 (MCV9937950.1, 387 aa)
- Dut, dUTP pyrophosphatase (dUTPase) (COG0756; EC 3.6.1.23): OIU35_28215 (MCV9940260.1, 161 aa)
- ThyA, Thymidylate synthase (COG0207; EC 2.1.1.45): OIU35_06010 (MCV9935910.1, 300 aa)
- Tmk, Thymidylate kinase (COG0125; EC 2.7.4.9): OIU35_01700 (MCV9935068.1, 227 aa)
Not found in this genome: Dut2 (COG4508), ThyX (COG1351)

Pathway or system: Thymidylate biosynthesis.
